One subsystem of Path2Models BMID000000141258, a genome-scale metabolic model of Ustilago maydis (strain 521 / FGSC 9021): 3 reactions and 2 genes.
The model assigns no subsystems; reactions are grouped by the KEGG pathway of their KEGG reaction, so a group may be only a fragment of its pathway. Arrows are two-way because the pipeline did not curate directions.

1. 3alpha,7alpha-dihydroxy-5beta-cholestanoyl-CoA 25-epimerase, EC 5.1.99.4
   (25R)-3alpha,7alpha-dihydroxy-5beta-cholestan-26-oyl-CoA(4-) <-> (25S)-3α,7α-dihydroxy-5β-cholestanoyl-CoA  (intracellular)
   Genes: UM05961_1

2. 7alpha-hydroxycholest-4-en-3-one,NADPH:oxygen oxidoreductase(12alpha-hydroxylating), EC 1.14.13.95
   H2O + NADP(+) + 7alpha,12alpha-dihydroxycholest-4-en-3-one <-> H(+) + dioxygen + 7alpha-hydroxycholest-4-en-3-one + NADPH  (intracellular)
   Genes: UM04362_1

3. 3alpha,7alpha,12alpha-trihydroxy-5beta-cholestan-26-oyl-CoA 25-epimerase, EC 5.1.99.4
   (25R)-3alpha,7alpha,12alpha-trihydroxy-5beta-cholestan-26-oyl-CoA(4-) <-> (25S)-3α,7α,12α-trihydroxy-5β-cholestanoyl-CoA  (intracellular)
   Genes: UM05961_1

Subsystem: Primary bile acid biosynthesis